Organism: Capsicum annuum
Source: MapMan bin assignment (PLAZA 5.0) (part 2 of 2)

Transcriptional regulation, continued:
CAN.G305.41, CAN.G305.50, CAN.G305.53, CAN.G306.9, CAN.G308.24, CAN.G308.28, CAN.G308.31, CAN.G308.41, CAN.G308.47, CAN.G308.51, CAN.G308.65, CAN.G308.67, CAN.G309.58, CAN.G309.59, CAN.G309.68, CAN.G309.81, CAN.G311.124, CAN.G311.138, CAN.G311.20, CAN.G311.22, CAN.G313.8, CAN.G317.1, CAN.G318.16, CAN.G318.5, CAN.G318.6,
CAN.G319.4, CAN.G319.5, CAN.G321.23, CAN.G322.35, CAN.G322.7, CAN.G322.8, CAN.G326.6, CAN.G328.8, CAN.G33.15, CAN.G330.12, CAN.G330.7, CAN.G331.6, CAN.G332.7, CAN.G335.16, CAN.G337.111, CAN.G337.154, CAN.G337.169, CAN.G337.26, CAN.G337.29, CAN.G337.3, CAN.G337.30, CAN.G337.38, CAN.G337.65, CAN.G338.16, CAN.G338.19,
CAN.G338.45, CAN.G339.46, CAN.G34.18, CAN.G344.3, CAN.G3449.1, CAN.G345.10, CAN.G346.13, CAN.G348.10, CAN.G349.9, CAN.G350.39, CAN.G350.44, CAN.G351.1, CAN.G352.45, CAN.G352.55, CAN.G352.67, CAN.G352.7, CAN.G352.81, CAN.G352.85, CAN.G355.7, CAN.G358.103, CAN.G358.113, CAN.G358.12, CAN.G358.122, CAN.G358.124, CAN.G358.125,
CAN.G358.127, CAN.G358.148, CAN.G358.17, CAN.G358.35, CAN.G358.38, CAN.G358.68, CAN.G358.70, CAN.G358.72, CAN.G358.75, CAN.G358.81, CAN.G358.83, CAN.G358.84, CAN.G358.98, CAN.G360.2, CAN.G361.22, CAN.G362.1, CAN.G362.12, CAN.G363.34, CAN.G365.10, CAN.G3656.1, CAN.G366.7, CAN.G370.10, CAN.G370.100, CAN.G370.27, CAN.G370.34,
CAN.G370.36, CAN.G370.46, CAN.G370.57, CAN.G370.66, CAN.G370.74, CAN.G370.79, CAN.G370.94, CAN.G370.95, CAN.G370.97, CAN.G371.121, CAN.G371.32, CAN.G371.52, CAN.G371.83, CAN.G371.85, CAN.G371.87, CAN.G371.89, CAN.G371.93, CAN.G374.13, CAN.G375.18, CAN.G375.20, CAN.G375.22, CAN.G375.31, CAN.G375.39, CAN.G375.44, CAN.G375.45,
CAN.G375.50, CAN.G376.3, CAN.G377.16, CAN.G377.22, CAN.G377.37, CAN.G379.13, CAN.G379.17, CAN.G379.18, CAN.G379.19, CAN.G379.21, CAN.G379.4, CAN.G379.5, CAN.G379.7, CAN.G379.9, CAN.G38.15, CAN.G380.10, CAN.G382.7, CAN.G383.8, CAN.G384.5, CAN.G385.1, CAN.G385.13, CAN.G386.28, CAN.G387.2, CAN.G388.10, CAN.G388.24,
CAN.G388.4, CAN.G388.6, CAN.G388.64, CAN.G39.26, CAN.G39.29, CAN.G390.20, CAN.G390.43, CAN.G392.4, CAN.G394.103, CAN.G394.106, CAN.G394.112, CAN.G394.114, CAN.G394.20, CAN.G394.24, CAN.G394.25, CAN.G394.48, CAN.G394.50, CAN.G394.6, CAN.G394.66, CAN.G394.67, CAN.G3954.1, CAN.G396.16, CAN.G396.8, CAN.G397.17, CAN.G397.46,
CAN.G397.85, CAN.G398.10, CAN.G399.6, CAN.G4.16, CAN.G4.21, CAN.G402.1, CAN.G404.13, CAN.G407.10, CAN.G407.108, CAN.G407.116, CAN.G407.118, CAN.G407.46, CAN.G407.51, CAN.G407.64, CAN.G407.93, CAN.G408.6, CAN.G408.8, CAN.G410.10, CAN.G411.1, CAN.G411.33, CAN.G411.34, CAN.G411.36, CAN.G411.38, CAN.G411.54, CAN.G412.6,
CAN.G414.13, CAN.G416.1, CAN.G416.34, CAN.G416.41, CAN.G416.42, CAN.G418.14, CAN.G419.2, CAN.G420.4, CAN.G420.8, CAN.G421.9, CAN.G423.12, CAN.G423.35, CAN.G423.44, CAN.G424.17, CAN.G424.29, CAN.G424.83, CAN.G424.87, CAN.G424.99, CAN.G426.30, CAN.G426.34, CAN.G426.9, CAN.G427.1, CAN.G428.4, CAN.G43.17, CAN.G432.3,
CAN.G433.1, CAN.G433.5, CAN.G434.1, CAN.G437.5, CAN.G4378.1, CAN.G438.111, CAN.G438.114, CAN.G438.118, CAN.G438.121, CAN.G438.135, CAN.G438.137, CAN.G438.29, CAN.G438.3, CAN.G438.35, CAN.G438.4, CAN.G438.68, CAN.G438.8, CAN.G439.36, CAN.G44.8, CAN.G4404.1, CAN.G442.2, CAN.G446.2, CAN.G446.3, CAN.G449.23, CAN.G449.9,
CAN.G45.5, CAN.G45.6, CAN.G45.7, CAN.G4508.1, CAN.G452.14, CAN.G452.3, CAN.G453.2, CAN.G453.4, CAN.G455.3, CAN.G456.24, CAN.G456.8, CAN.G458.11, CAN.G458.17, CAN.G458.26, CAN.G458.9, CAN.G459.17, CAN.G459.19, CAN.G459.25, CAN.G46.2, CAN.G461.12, CAN.G461.13, CAN.G466.7, CAN.G468.4, CAN.G47.16, CAN.G470.10,
CAN.G472.43, CAN.G473.118, CAN.G473.122, CAN.G473.127, CAN.G473.146, CAN.G473.153, CAN.G473.18, CAN.G473.39, CAN.G473.53, CAN.G473.7, CAN.G473.73, CAN.G473.8, CAN.G474.1, CAN.G474.17, CAN.G474.19, CAN.G474.20, CAN.G474.4, CAN.G474.6, CAN.G475.23, CAN.G475.33, CAN.G475.37, CAN.G475.42, CAN.G476.1, CAN.G478.11, CAN.G478.14,
CAN.G478.9, CAN.G479.29, CAN.G479.35, CAN.G48.4, CAN.G481.2, CAN.G481.21, CAN.G481.45, CAN.G481.48, CAN.G484.4, CAN.G484.53, CAN.G484.54, CAN.G484.56, CAN.G484.67, CAN.G484.76, CAN.G484.77, CAN.G487.6, CAN.G488.25, CAN.G489.4, CAN.G49.15, CAN.G49.19, CAN.G490.16, CAN.G490.39, CAN.G491.9, CAN.G492.22, CAN.G492.56,
CAN.G492.61, CAN.G492.75, CAN.G493.3, CAN.G494.2, CAN.G494.5, CAN.G4963.1, CAN.G497.32, CAN.G497.33, CAN.G497.38, CAN.G497.4, CAN.G497.73, CAN.G497.74, CAN.G497.75, CAN.G497.97, CAN.G497.99, CAN.G499.6, CAN.G5.40, CAN.G5.48, CAN.G5.8, CAN.G50.1, CAN.G500.56, CAN.G500.58, CAN.G500.9, CAN.G501.4, CAN.G503.13,
CAN.G504.1, CAN.G504.11, CAN.G504.12, CAN.G504.13, CAN.G504.2, CAN.G504.4, CAN.G504.47, CAN.G504.5, CAN.G504.6, CAN.G504.64, CAN.G504.7, CAN.G504.85, CAN.G504.86, CAN.G509.3, CAN.G512.3, CAN.G512.9, CAN.G517.1, CAN.G517.13, CAN.G517.21, CAN.G518.19, CAN.G518.25, CAN.G52.7, CAN.G520.12, CAN.G520.38, CAN.G521.4,
CAN.G523.13, CAN.G523.29, CAN.G523.67, CAN.G523.96, CAN.G525.12, CAN.G525.6, CAN.G525.7, CAN.G526.6, CAN.G527.5, CAN.G529.11, CAN.G529.21, CAN.G529.22, CAN.G529.23, CAN.G529.61, CAN.G529.63, CAN.G53.16, CAN.G53.18, CAN.G53.34, CAN.G53.39, CAN.G53.41, CAN.G53.42, CAN.G530.13, CAN.G530.8, CAN.G531.14, CAN.G531.15,
CAN.G532.103, CAN.G532.114, CAN.G532.14, CAN.G532.27, CAN.G532.39, CAN.G532.4, CAN.G532.44, CAN.G532.46, CAN.G532.90, CAN.G533.8, CAN.G541.29, CAN.G542.8, CAN.G543.2, CAN.G544.4, CAN.G545.4, CAN.G546.36, CAN.G546.44, CAN.G546.50, CAN.G546.51, CAN.G546.52, CAN.G547.11, CAN.G548.1, CAN.G548.13, CAN.G548.14, CAN.G551.15,
CAN.G551.16, CAN.G551.18, CAN.G551.19, CAN.G551.26, CAN.G551.34, CAN.G551.84, CAN.G553.21, CAN.G555.3, CAN.G556.6, CAN.G56.19, CAN.G561.30, CAN.G563.5, CAN.G564.26, CAN.G566.55, CAN.G566.68, CAN.G566.69, CAN.G566.72, CAN.G567.100, CAN.G567.113, CAN.G567.15, CAN.G567.23, CAN.G567.35, CAN.G567.55, CAN.G567.68, CAN.G567.69,
CAN.G567.90, CAN.G567.91, CAN.G567.95, CAN.G568.5, CAN.G568.7, CAN.G569.27, CAN.G569.40, CAN.G569.61, CAN.G569.64, CAN.G574.34, CAN.G574.37, CAN.G574.38, CAN.G574.5, CAN.G574.56, CAN.G575.52, CAN.G575.53, CAN.G575.98, CAN.G578.14, CAN.G58.40, CAN.G58.41, CAN.G58.46, CAN.G58.50, CAN.G58.54, CAN.G581.2, CAN.G582.14,
CAN.G582.19, CAN.G584.17, CAN.G584.5, CAN.G585.27, CAN.G585.31, CAN.G585.39, CAN.G585.57, CAN.G587.15, CAN.G587.2, CAN.G587.21, CAN.G587.49, CAN.G587.54, CAN.G587.61, CAN.G587.63, CAN.G587.77, CAN.G587.79, CAN.G587.8, CAN.G588.25, CAN.G588.67, CAN.G588.80, CAN.G589.15, CAN.G593.1, CAN.G593.2, CAN.G594.25, CAN.G598.1,
CAN.G598.2, CAN.G598.5, CAN.G6.11, CAN.G6.13, CAN.G6.23, CAN.G6.29, CAN.G60.7, CAN.G600.4, CAN.G601.7, CAN.G606.14, CAN.G606.20, CAN.G606.22, CAN.G606.28, CAN.G606.49, CAN.G606.51, CAN.G606.53, CAN.G606.84, CAN.G606.85, CAN.G608.22, CAN.G609.1, CAN.G61.20, CAN.G61.22, CAN.G610.51, CAN.G610.60, CAN.G610.61,
CAN.G610.66, CAN.G610.81, CAN.G610.85, CAN.G610.87, CAN.G611.5, CAN.G613.2, CAN.G616.26, CAN.G616.28, CAN.G616.30, CAN.G616.6, CAN.G616.7, CAN.G617.4, CAN.G619.8, CAN.G62.1, CAN.G62.17, CAN.G62.39, CAN.G62.50, CAN.G62.51, CAN.G62.52, CAN.G623.79, CAN.G625.11, CAN.G625.60, CAN.G625.61, CAN.G626.5, CAN.G627.7,
CAN.G628.26, CAN.G628.28, CAN.G628.35, CAN.G628.61, CAN.G628.69, CAN.G628.81, CAN.G63.5, CAN.G630.25, CAN.G630.34, CAN.G630.40, CAN.G630.47, CAN.G630.49, CAN.G630.54, CAN.G631.11, CAN.G631.20, CAN.G631.32, CAN.G631.34, CAN.G631.35, CAN.G631.47, CAN.G631.7, CAN.G633.5, CAN.G635.19, CAN.G635.31, CAN.G635.33, CAN.G637.16,
CAN.G637.17, CAN.G637.28, CAN.G637.29, CAN.G637.3, CAN.G637.53, CAN.G637.7, CAN.G637.9, CAN.G638.39, CAN.G638.60, CAN.G638.61, CAN.G638.76, CAN.G639.10, CAN.G639.16, CAN.G639.6, CAN.G64.10, CAN.G64.27, CAN.G64.8, CAN.G641.1, CAN.G641.11, CAN.G641.15, CAN.G641.16, CAN.G641.21, CAN.G641.41, CAN.G641.58, CAN.G641.59,
CAN.G6410.1, CAN.G643.12, CAN.G644.2, CAN.G644.40, CAN.G646.5, CAN.G648.15, CAN.G65.108, CAN.G65.125, CAN.G65.129, CAN.G65.147, CAN.G65.148, CAN.G65.163, CAN.G65.165, CAN.G65.210, CAN.G65.213, CAN.G65.217, CAN.G65.218, CAN.G65.219, CAN.G65.222, CAN.G65.223, CAN.G65.36, CAN.G65.39, CAN.G65.47, CAN.G65.48, CAN.G65.79,
CAN.G65.84, CAN.G65.85, CAN.G651.10, CAN.G651.15, CAN.G651.8, CAN.G651.9, CAN.G652.8, CAN.G653.9, CAN.G656.14, CAN.G656.41, CAN.G657.1, CAN.G657.5, CAN.G657.7, CAN.G66.11, CAN.G660.1, CAN.G660.2, CAN.G660.3, CAN.G660.5, CAN.G666.2, CAN.G668.26, CAN.G668.29, CAN.G668.46, CAN.G668.48, CAN.G67.3, CAN.G672.7,
CAN.G673.4, CAN.G673.5, CAN.G6731.1, CAN.G674.47, CAN.G674.7, CAN.G675.1, CAN.G675.14, CAN.G676.28, CAN.G677.12, CAN.G677.14, CAN.G681.39, CAN.G681.51, CAN.G682.3, CAN.G682.4, CAN.G683.11, CAN.G683.2, CAN.G683.4, CAN.G683.5, CAN.G683.7, CAN.G685.11, CAN.G685.13, CAN.G685.16, CAN.G685.17, CAN.G685.18, CAN.G685.19,
CAN.G685.7, CAN.G685.9, CAN.G689.21, CAN.G69.2, CAN.G69.29, CAN.G691.24, CAN.G691.6, CAN.G694.25, CAN.G694.43, CAN.G694.50, CAN.G694.87, CAN.G696.15, CAN.G697.11, CAN.G7.10, CAN.G7.26, CAN.G7.28, CAN.G7.3, CAN.G7.5, CAN.G700.1, CAN.G700.2, CAN.G700.26, CAN.G700.27, CAN.G700.35, CAN.G700.36, CAN.G707.25,
CAN.G707.26, CAN.G707.3, CAN.G710.11, CAN.G710.31, CAN.G710.33, CAN.G710.35, CAN.G712.2, CAN.G713.14, CAN.G713.15, CAN.G713.23, CAN.G714.15, CAN.G714.8, CAN.G716.7, CAN.G723.26, CAN.G723.37, CAN.G724.11, CAN.G724.30, CAN.G724.40, CAN.G724.8, CAN.G724.9, CAN.G726.12, CAN.G726.9, CAN.G729.3, CAN.G73.10, CAN.G73.5,
CAN.G730.11, CAN.G730.15, CAN.G730.19, CAN.G730.2, CAN.G730.20, CAN.G730.22, CAN.G730.23, CAN.G730.24, CAN.G730.26, CAN.G730.27, CAN.G730.28, CAN.G730.5, CAN.G730.7, CAN.G730.8, CAN.G74.17, CAN.G74.24, CAN.G74.32, CAN.G740.1, CAN.G741.44, CAN.G744.17, CAN.G744.6, CAN.G745.29, CAN.G745.30, CAN.G745.32, CAN.G745.5,
CAN.G745.6, CAN.G7478.1, CAN.G754.1, CAN.G754.2, CAN.G755.1, CAN.G755.3, CAN.G756.42, CAN.G757.4, CAN.G758.14, CAN.G760.1, CAN.G761.15, CAN.G763.1, CAN.G763.2, CAN.G763.5, CAN.G765.19, CAN.G765.41, CAN.G765.44, CAN.G767.11, CAN.G767.17, CAN.G767.33, CAN.G767.40, CAN.G770.6, CAN.G771.20, CAN.G771.22, CAN.G771.26,
CAN.G771.30, CAN.G771.55, CAN.G771.56, CAN.G771.7, CAN.G771.72, CAN.G771.80, CAN.G773.19, CAN.G773.31, CAN.G773.5, CAN.G774.14, CAN.G774.47, CAN.G774.48, CAN.G774.49, CAN.G774.51, CAN.G774.7, CAN.G777.13, CAN.G778.2, CAN.G78.119, CAN.G78.120, CAN.G78.129, CAN.G78.31, CAN.G78.33, CAN.G78.35, CAN.G78.47, CAN.G78.52,
CAN.G78.67, CAN.G78.96, CAN.G781.37, CAN.G782.17, CAN.G782.26, CAN.G782.9, CAN.G785.17, CAN.G787.27, CAN.G788.4, CAN.G79.29, CAN.G79.39, CAN.G79.60, CAN.G79.70, CAN.G79.71, CAN.G79.72, CAN.G79.74, CAN.G79.95, CAN.G790.71, CAN.G790.73, CAN.G792.14, CAN.G792.19, CAN.G792.24, CAN.G792.30, CAN.G792.32, CAN.G792.34,
CAN.G792.41, CAN.G792.42, CAN.G792.43, CAN.G792.44, CAN.G792.45, CAN.G792.80, CAN.G792.87, CAN.G792.88, CAN.G793.2, CAN.G793.34, CAN.G793.36, CAN.G793.37, CAN.G793.38, CAN.G793.5, CAN.G797.10, CAN.G798.33, CAN.G798.34, CAN.G798.39, CAN.G798.40, CAN.G798.41, CAN.G798.44, CAN.G799.11, CAN.G8.7, CAN.G80.20, CAN.G80.35,
CAN.G80.39, CAN.G801.14, CAN.G801.15, CAN.G803.13, CAN.G806.10, CAN.G806.11, CAN.G809.28, CAN.G809.71, CAN.G809.75, CAN.G812.20, CAN.G812.26, CAN.G819.2, CAN.G821.12, CAN.G823.11, CAN.G824.13, CAN.G824.18, CAN.G824.29, CAN.G824.36, CAN.G824.37, CAN.G824.45, CAN.G824.49, CAN.G825.34, CAN.G825.38, CAN.G826.5, CAN.G826.6,
CAN.G827.1, CAN.G83.7, CAN.G834.4, CAN.G834.8, CAN.G835.13, CAN.G835.7, CAN.G835.9, CAN.G836.33, CAN.G836.40, CAN.G836.55, CAN.G836.56, CAN.G836.75, CAN.G836.9, CAN.G837.14, CAN.G837.15, CAN.G837.21, CAN.G837.27, CAN.G84.33, CAN.G84.5, CAN.G841.13, CAN.G841.22, CAN.G842.4, CAN.G843.1, CAN.G843.11, CAN.G843.19,
CAN.G843.2, CAN.G843.20, CAN.G843.28, CAN.G843.3, CAN.G843.41, CAN.G843.7, CAN.G845.19, CAN.G845.21, CAN.G847.13, CAN.G847.9, CAN.G851.14, CAN.G851.17, CAN.G851.21, CAN.G851.27, CAN.G851.41, CAN.G851.42, CAN.G851.45, CAN.G853.10, CAN.G853.21, CAN.G853.22, CAN.G853.40, CAN.G853.5, CAN.G854.4, CAN.G854.5, CAN.G854.6,
CAN.G855.37, CAN.G855.4, CAN.G855.50, CAN.G855.57, CAN.G856.2, CAN.G856.9, CAN.G857.14, CAN.G857.7, CAN.G859.12, CAN.G86.16, CAN.G86.18, CAN.G86.20, CAN.G86.22, CAN.G86.24, CAN.G86.29, CAN.G861.2, CAN.G862.24, CAN.G862.30, CAN.G862.42, CAN.G862.63, CAN.G863.6, CAN.G864.1, CAN.G865.1, CAN.G866.34, CAN.G866.36,
CAN.G866.37, CAN.G866.40, CAN.G868.1, CAN.G868.6, CAN.G87.2, CAN.G87.6, CAN.G874.10, CAN.G874.21, CAN.G874.57, CAN.G874.70, CAN.G874.76, CAN.G874.77, CAN.G875.10, CAN.G886.2, CAN.G888.20, CAN.G888.21, CAN.G889.20, CAN.G890.4, CAN.G894.4, CAN.G895.29, CAN.G895.31, CAN.G898.4, CAN.G898.6, CAN.G898.7, CAN.G899.10,
CAN.G899.14, CAN.G899.17, CAN.G899.2, CAN.G899.33, CAN.G9.19, CAN.G900.1, CAN.G900.11, CAN.G900.2, CAN.G900.27, CAN.G900.43, CAN.G900.51, CAN.G900.54, CAN.G905.10, CAN.G905.12, CAN.G905.4, CAN.G908.1, CAN.G91.15, CAN.G91.8, CAN.G911.28, CAN.G911.38, CAN.G912.3, CAN.G915.12, CAN.G918.1, CAN.G919.23, CAN.G919.27,
CAN.G919.4, CAN.G919.44, CAN.G919.49, CAN.G92.2, CAN.G92.24, CAN.G92.29, CAN.G93.16, CAN.G93.50, CAN.G93.57, CAN.G932.1, CAN.G933.3, CAN.G934.2, CAN.G940.10, CAN.G940.2, CAN.G941.17, CAN.G941.3, CAN.G941.44, CAN.G943.21, CAN.G943.28, CAN.G943.41, CAN.G943.50, CAN.G945.4, CAN.G945.5, CAN.G947.2, CAN.G947.3,
CAN.G95.15, CAN.G95.8, CAN.G95.9, CAN.G950.1, CAN.G951.3, CAN.G952.1, CAN.G956.7, CAN.G958.2, CAN.G959.45, CAN.G96.12, CAN.G960.17, CAN.G960.44, CAN.G960.65, CAN.G960.76, CAN.G963.6, CAN.G963.7, CAN.G967.3, CAN.G970.21, CAN.G973.11, CAN.G973.3, CAN.G975.20, CAN.G977.10, CAN.G98.30, CAN.G98.5, CAN.G980.3,
CAN.G981.25, CAN.G981.5, CAN.G981.52, CAN.G981.55, CAN.G981.57, CAN.G981.8, CAN.G982.3, CAN.G982.35, CAN.G982.41, CAN.G986.30, CAN.G986.31, CAN.G986.47, CAN.G986.51, CAN.G991.1, CAN.G993.25, CAN.G993.28, CAN.G994.4, CAN.G996.6, CAN.G997.4, CAN.G999.12, CAN.G999.14, CAN.G999.32, CAN.G999.45

Organelle machinery (82):
CAN.G1738.7, CAN.G1869.1, CAN.G352.47, CAN.G288.5, CAN.G1869.2, CAN.G1202.19, CAN.G939.16, CAN.G430.3, CAN.G1869.3, CAN.G1478.7, CAN.G489.2, CAN.G1478.17, CAN.G1648.10, CAN.G1239.14, CAN.G219.72, CAN.G1412.8, CAN.G77.18, CAN.G1791.4, CAN.G1738.8, CAN.G500.15, CAN.G327.18, CAN.G1010.20, CAN.G1791.2, CAN.G939.14, CAN.G1610.3,
CAN.G900.50, CAN.G362.14, CAN.G1045.19, CAN.G511.8, CAN.G992.26, CAN.G1791.1, CAN.G9.10, CAN.G303.16, CAN.G20.10, CAN.G219.18, CAN.G681.4, CAN.G1791.3, CAN.G532.97, CAN.G1057.22, CAN.G497.47, CAN.G809.32, CAN.G790.4, CAN.G347.3, CAN.G131.14, CAN.G1676.8, CAN.G853.39, CAN.G612.1, CAN.G492.42, CAN.G732.31, CAN.G869.29,
CAN.G1595.4, CAN.G407.24, CAN.G44.9, CAN.G773.6, CAN.G1049.10, CAN.G707.20, CAN.G844.3, CAN.G1180.2, CAN.G321.29, CAN.G774.53, CAN.G65.124, CAN.G809.40, CAN.G322.130, CAN.G174.1, CAN.G574.33, CAN.G1580.2, CAN.G1804.3, CAN.G473.79, CAN.G1366.7, CAN.G1366.8, CAN.G108.31, CAN.G131.3, CAN.G655.1, CAN.G1180.14, CAN.G1180.3,
CAN.G141.11, CAN.G1233.2, CAN.G481.32, CAN.G1530.5, CAN.G1580.1, CAN.G1160.2, CAN.G664.11

MapMan bin: RNA biosynthesis
Identifier: 15
Child terms with annotated genes: RNA biosynthesis > DNA-dependent RNA polymerase (Pol) complexes (32); RNA biosynthesis > RNA polymerase I-dependent transcription (7); RNA biosynthesis > RNA polymerase II-dependent transcription (196); RNA biosynthesis > RNA polymerase III-dependent transcription (26); RNA biosynthesis > transcriptional regulation (1923); RNA biosynthesis > organelle machinery (82)
